Menaquinone biosynthesis in Amniculibacterium G2-70

Genome GCF_014353055.1 (Bacteroidota); 8 of 12 orthologous groups present.

- MenF, Isochorismate synthase (COG1169; EC 5.4.4.2): H9Q20_RS12540 (WP_124641805.1, 319 aa)
- MenD, 2-succinyl-5-enolpyruvyl-6-hydroxy-3-cyclohexene-1-carboxylate synthase (COG1165; EC 2.2.1.9): H9Q20_RS07580 (WP_187477414.1, 557 aa)
- MenH, 2-succinyl-6-hydroxy-2,4-cyclohexadiene-1-carboxylate synthase (COG0596; EC 4.2.99.20): H9Q20_RS04295 (WP_187478371.1, 450 aa), H9Q20_RS05000 (WP_187478426.1, 260 aa), H9Q20_RS05945 (WP_124641994.1, 253 aa), H9Q20_RS12600 (WP_187477959.1, 258 aa)
- MenE/FadK, O-succinylbenzoic acid-CoA ligase (COG0318; EC 6.2.1.26): H9Q20_RS07915 (WP_187477447.1, 348 aa)
- MenB, 1,4-dihydroxy-2-naphthoyl-CoA synthase (COG0447; EC 4.1.3.36): H9Q20_RS13060 (WP_124642054.1, 277 aa)
- FadM, 1,4-dihydroxy-2-naphthoyl-CoA hydrolase (COG0824; EC 3.1.2.28): H9Q20_RS00170 (WP_124642147.1, 140 aa), H9Q20_RS05430 (WP_187478466.1, 171 aa), H9Q20_RS07365 (WP_187477395.1, 161 aa)
- MenA, 1,4-dihydroxy-2-naphthoate polyprenyltransferase (COG1575; EC 2.5.1.74): H9Q20_RS13075 (WP_187478622.1, 309 aa)
- MtnN, Futalosine hydrolase (COG0775; EC 3.2.2.26): H9Q20_RS06605 (WP_187477328.1, 193 aa)
Not found in this genome: MenC (COG1441), MqnA (COG1427), Add (COG1816), MqnD (COG2107)
